One subsystem of EMBL GEMs Roseivivax roseus DSM 23042, a genome-scale metabolic model of Roseivivax roseus DSM 23042: 6 reactions and 8 genes.
The model file names no subsystems; reactions are grouped by the subsystem or pathway that their identifiers have in BiGG, VMH, KEGG or MetaCyc, so a group may be only a fragment of its pathway.

1. Alanine racemase, EC 5.1.1.1
   L-Alanine ⇌ D-Alanine  (cytosol)
   Genes: WP_092693911.1

2. D-Amino acid dehydrogenase, EC 1.4.99.1
   D-Alanine + FAD + H2O → FADH2 + Ammonium + Pyruvate  (cytosol)
   Genes: WP_092693225.1

3. L-alanine transaminase, EC 2.6.1.2
   2-Oxoglutarate + L-Alanine ⇌ L-Glutamate + Pyruvate  (cytosol)
   Genes: WP_092693104.1

4. Aspartate transaminase, EC 2.6.1.1
   2-Oxoglutarate + L-Aspartate ⇌ L-Glutamate + Oxaloacetate  (cytosol)
   Genes: WP_092687289.1 or WP_092695069.1 or WP_092695349.1

5. L-asparaginase, EC 3.5.1.38
   L-Asparagine + H2O → L-Aspartate + Ammonium  (cytosol)
   Genes: WP_092695641.1

6. L-aspartate oxidase, EC 1.4.3.2
   L-Aspartate + H2O + O2 → Hydrogen peroxide + Ammonium + Oxaloacetate  (cytosol)
   Genes: WP_092694552.1

Subsystem: Alanine and Aspartate Metabolism